# Calcium signaling pathway - Gorilla gorilla gorilla (western lowland gorilla)
KEGG pathway ggo04020
Organism: Gorilla gorilla gorilla (western lowland gorilla) (Eukaryotes > Animals > Mammals > Primates)
Genes are placed on KEGG's reference pathway by orthology. The organism may not use every step.
Class: Environmental Information Processing > Signal transduction

Interactions and regulation (reference wiring, genes placed by orthology):
Key: -> activation, -| inhibition, => induced expression, =| repressed expression, --- binding, -+- dissociation, ..> indirect effect, -/- lost interaction, ... state change.
SLC8A1/SLC8A3/SLC8A2 is linked to Sodium cation and Calcium cation (relation type not given)
CHRM1 group (CHRM1, CHRM3, CHRM5, ADRB1, ADRB2, ADRB3, DRD1, HRH2, HTR4, HTR5A, HTR6, HTR7, ADORA2A, ADORA2B, DRD5, 101148012 [HTR5]) -> GNAS/GNAL/101132215 [GNAS]
GNAS/GNAL/101132215 [GNAS] -> ADCY1 group (ADCY1, ADCY2, ADCY3, ADCY4, ADCY7, ADCY8, ADCY9)
ADCY1 group is linked to PRKACG/PRKACB via 3',5'-Cyclic AMP
PRKACG/PRKACB -| PLN (phosphorylation)
PLN -| ATP2A2 group (ATP2A2, ATP2A1, ATP2A3, 115932652 [ATP2A])
ATP2A2 group is linked to Calcium cation (relation type not given)
ATP2B2 group (ATP2B2, ATP2B1, ATP2B3, ATP2B4) is linked to Calcium cation (relation type not given)
STIM1/STIM2 -> ORAI1/ORAI2
ORAI1/ORAI2 is linked to Calcium cation (relation type not given)
CACNA1C group (CACNA1C, CACNA1D, CACNA1F, CACNA1S) is linked to Calcium cation (relation type not given)
CACNA1C group -> RYR1/RYR2/RYR3
RYR1/RYR2/RYR3 is linked to Calcium cation (relation type not given)
CACNA1A/CACNA1B/CACNA1E is linked to Calcium cation (relation type not given)
CACNA1G/CACNA1H/CACNA1I is linked to Calcium cation (relation type not given)
CHRNA7 group (CHRNA7, GRIN1, GRIN2A, GRIN2C, GRIN2D, P2RX1, P2RX2, P2RX3, P2RX5, P2RX7) is linked to Calcium cation (relation type not given)
HRC --- TRDN
HRC --- ATP2A2 group
F2R group (F2R, BDKRB1, BDKRB2, CHRM1, CHRM2, CHRM3, ADRA1A, ADRA1B, ADRA1D, HRH1, HTR2C, HTR2A, HTR2B, AGTR1, GRPR, CCKAR, CCKBR, CXCR4, EDNRA, EDNRB, NTSR1, TACR1, TACR2, TACR3, AVPR1A, AVPR1B, OXTR, LHCGR, PTGER1, PTGER3, PTGFR, TBXA2R, PTAFR, TRHR, LTB4R2, CYSLTR1, CYSLTR2, GRM1, GRM5) -> GNAQ group (GNAQ, GNA11, GNA14, GNA15, 101149632 [GNA11])
CASQ1/CASQ2 --- the complex of TRDN + ASPH + RYR1/RYR2/RYR3

Genes:
SLC8A1 (101140086): sodium/calcium exchanger 1 isoform X2 [K05849]
SLC8A3 (101148991): sodium/calcium exchanger 3 isoform X1 [K05849]
SLC8A2 (101133167): sodium/calcium exchanger 2 [K05849]
ATP2B2 (101125769): plasma membrane calcium-transporting ATPase 2 isoform X6 [K05850; EC 7.2.2.10]
ATP2B1 (101129497): plasma membrane calcium-transporting ATPase 1 isoform X2 [K05850; EC 7.2.2.10]
ATP2B3 (101151836): plasma membrane calcium-transporting ATPase 3 isoform X1 [K05850; EC 7.2.2.10]
ATP2B4 (101146683): plasma membrane calcium-transporting ATPase 4 isoform X1 [K05850; EC 7.2.2.10]
CHRM1 (101131622): muscarinic acetylcholine receptor M1 [K04129]
CHRM3 (101123925): muscarinic acetylcholine receptor M3 [K04131]
CHRM5 (101139774): muscarinic acetylcholine receptor M5 [K04133]
ADORA2A (101153142): adenosine receptor A2a [K04266]
ADORA2B (101148779): adenosine receptor A2b [K04267]
ADRB1 (101149664): beta-1 adrenergic receptor [K04141]
ADRB2 (101142746): beta-2 adrenergic receptor [K04142]
ADRB3 (101145102): beta-3 adrenergic receptor [K04143]
DRD1 (101134223): D(1A) dopamine receptor [K04144]
DRD5 (101128678): LOW QUALITY PROTEIN: D(1B) dopamine receptor [K05840]
HRH2 (101134929): histamine H2 receptor isoform X2 [K04150]
HTR4 (101142127): 5-hydroxytryptamine receptor 4 isoform X2 [K04160]
HTR5A (101141168): 5-hydroxytryptamine receptor 5A [K04161]
101148012: LOW QUALITY PROTEIN: 5-hydroxytryptamine receptor 5B-like [K04161]
HTR6 (101147748): 5-hydroxytryptamine receptor 6 [K04162]
HTR7 (101137404): 5-hydroxytryptamine receptor 7 isoform X1 [K04163]
101132215: neuroendocrine secretory protein 55 [K04632]
GNAS (109023045): guanine nucleotide-binding protein G(s) subunit alpha isoform X10 [K04632]
GNAL (101129289): guanine nucleotide-binding protein G(olf) subunit alpha isoform X2 [K04633]
ADCY1 (101125943): adenylate cyclase type 1 [K08041; EC 4.6.1.1]
ADCY2 (101141389): adenylate cyclase type 2 [K08042; EC 4.6.1.1]
ADCY3 (101144031): adenylate cyclase type 3 isoform X4 [K08043; EC 4.6.1.1]
ADCY4 (101125890): adenylate cyclase type 4 isoform X1 [K08044; EC 4.6.1.1]
ADCY7 (101126268): adenylate cyclase type 7 isoform X1 [K08047; EC 4.6.1.1]
ADCY8 (101142672): adenylate cyclase type 8 isoform X1 [K08048; EC 4.6.1.1]
ADCY9 (101145410): adenylate cyclase type 9 [K08049; EC 4.6.1.1]
PRKACG (101151469): cAMP-dependent protein kinase catalytic subunit gamma [K04345; EC 2.7.11.11]
PRKACB (101134260): cAMP-dependent protein kinase catalytic subunit beta isoform X1 [K04345; EC 2.7.11.11]
PLN (101139566): cardiac phospholamban [K05852]
ATP2A2 (101140334): sarcoplasmic/endoplasmic reticulum calcium ATPase 2 isoform X2 [K05853; EC 7.2.2.10]
115932652: LOW QUALITY PROTEIN: sarcoplasmic/endoplasmic reticulum calcium ATPase 3-like [K05853; EC 7.2.2.10]
ATP2A1 (101141624): sarcoplasmic/endoplasmic reticulum calcium ATPase 1 [K05853; EC 7.2.2.10]
ATP2A3 (101124707): sarcoplasmic/endoplasmic reticulum calcium ATPase 3 isoform X1 [K05853; EC 7.2.2.10]
HRC (101126424): sarcoplasmic reticulum histidine-rich calcium-binding protein isoform X1 [K23450]
STIM1 (101126931): stromal interaction molecule 1 isoform X2 [K16059]
STIM2 (101145402): stromal interaction molecule 2 isoform X1 [K18196]
ORAI1 (101149689): calcium release-activated calcium channel protein 1 [K16056]
ORAI2 (101126904): protein orai-2 isoform X1 [K16057]
CACNA1C (101134060): voltage-dependent L-type calcium channel subunit alpha-1C isoform X1 [K04850]
CACNA1D (101140987): voltage-dependent L-type calcium channel subunit alpha-1D [K04851]
CACNA1F (101131714): voltage-dependent L-type calcium channel subunit alpha-1F isoform X1 [K04853]
CACNA1S (101150507): voltage-dependent L-type calcium channel subunit alpha-1S [K04857]
CACNA1A (101127257): LOW QUALITY PROTEIN: voltage-dependent P/Q-type calcium channel subunit alpha-1A [K04344]
CACNA1B (101123776): voltage-dependent N-type calcium channel subunit alpha-1B [K04849]
CACNA1E (101152448): voltage-dependent R-type calcium channel subunit alpha-1E isoform X1 [K04852]
CACNA1G (101136486): voltage-dependent T-type calcium channel subunit alpha-1G isoform X1 [K04854]
CACNA1H (101142368): voltage-dependent T-type calcium channel subunit alpha-1H isoform X1 [K04855]
CACNA1I (101143618): voltage-dependent T-type calcium channel subunit alpha-1I [K04856]
CHRNA7 (101131793): neuronal acetylcholine receptor subunit alpha-7 isoform X1 [K04809]
P2RX1 (101124328): P2X purinoceptor 1 [K05215]
P2RX2 (101124304): P2X purinoceptor 2 isoform X1 [K05216]
P2RX3 (101127799): P2X purinoceptor 3 [K05217]
P2RX5 (101151906): P2X purinoceptor 5 [K05219]
P2RX7 (101146233): P2X purinoceptor 7 isoform X1 [K05220]
GRIN1 (101146203): glutamate receptor ionotropic, NMDA 1 isoform X1 [K05208]
GRIN2A (101124569): glutamate receptor ionotropic, NMDA 2A isoform X2 [K05209]
GRIN2C (101146970): glutamate receptor ionotropic, NMDA 2C [K05211]
GRIN2D (101128942): glutamate receptor ionotropic, NMDA 2D [K05212]
RYR1 (101143735): ryanodine receptor 1 [K04961]
RYR2 (101152456): ryanodine receptor 2 isoform X1 [K04962]
RYR3 (101140612): ryanodine receptor 3 [K04963]
TRDN (101153130): triadin isoform X1 [K23449]
CASQ1 (101135695): calsequestrin-1 [K23468]
CASQ2 (101151851): calsequestrin-2 [K23445]
ASPH (101139593): aspartyl/asparaginyl beta-hydroxylase isoform X10 [K00476; EC 1.14.11.16]
CYSLTR1 (101149881): cysteinyl leukotriene receptor 1 [K04322]
CYSLTR2 (101136585): cysteinyl leukotriene receptor 2 [K04323]
CHRM2 (101124976): muscarinic acetylcholine receptor M2 [K04130]
ADRA1A (101132819): alpha-1A adrenergic receptor isoform X1 [K04135]
ADRA1B (101142001): alpha-1B adrenergic receptor [K04136]
ADRA1D (101136863): alpha-1D adrenergic receptor [K04137]
AGTR1 (101128433): type-1 angiotensin II receptor [K04166]
EDNRA (101134554): endothelin-1 receptor isoform X1 [K04197]
EDNRB (101143682): endothelin receptor type [K04198]
F2R (101144448): proteinase-activated receptor 1 [K03914]
GRM1 (101150458): metabotropic glutamate receptor 1 isoform X1 [K04603]
GRM5 (101148125): metabotropic glutamate receptor 5 isoform X1 [K04604]
GRPR (101142161): gastrin-releasing peptide receptor [K04169]
HRH1 (101128052): histamine H1 receptor [K04149]
HTR2C (101152068): 5-hydroxytryptamine receptor 2C isoform X1 [K04157]
HTR2A (101128199): 5-hydroxytryptamine receptor 2A [K04157]
HTR2B (101154041): 5-hydroxytryptamine receptor 2B isoform X1 [K04157]
LHCGR (101152947): lutropin-choriogonadotropic hormone receptor [K04248]
NTSR1 (101127876): neurotensin receptor type 1 [K04211]
OXTR (101127687): oxytocin receptor [K04229]
AVPR1A (101134532): vasopressin V1a receptor [K04226]
AVPR1B (101153890): vasopressin V1b receptor [K04227]
LTB4R2 (101153203): leukotriene B4 receptor 2 isoform X2 [K04297]
PTAFR (101149069): platelet-activating factor receptor [K04279]
PTGER1 (101137227): prostaglandin E2 receptor EP1 subtype [K04258]
PTGER3 (101130056): prostaglandin E2 receptor EP3 subtype isoform X5 [K04260]
PTGFR (101153883): prostaglandin F2-alpha receptor isoform X1 [K04262]
BDKRB1 (101131912): B1 bradykinin receptor isoform X1 [K03915]
BDKRB2 (101132514): B2 bradykinin receptor isoform X1 [K03916]
TACR1 (101128045): substance-P receptor [K04222]
TACR2 (101127431): substance-K receptor [K04223]
TACR3 (101124564): neuromedin-K receptor [K04224]
TBXA2R (101153229): thromboxane A2 receptor [K04264]
TRHR (101149528): thyrotropin-releasing hormone receptor [K04282]
CCKAR (101140247): cholecystokinin receptor type [K04194]
CCKBR (101144022): gastrin/cholecystokinin type [K04195]
CXCR4 (101137662): C-X-C chemokine receptor type 4 isoform X1 [K04189]
GNAQ (101149651): guanine nucleotide-binding protein G(q) subunit alpha [K04634]
GNA11 (101129671): guanine nucleotide-binding protein subunit alpha-11 [K04635]
101149632: guanine nucleotide-binding protein subunit alpha-11 [K04635]
GNA14 (101148932): guanine nucleotide-binding protein subunit alpha-14 [K04636]
GNA15 (101149616): guanine nucleotide-binding protein subunit alpha-15 [K04637]
EGF (101153700): pro-epidermal growth factor isoform X1 [K04357]
PDGFA (101132059): platelet-derived growth factor subunit [K04359]
PDGFB (101138492): platelet-derived growth factor subunit [K17386]
PDGFC (101144807): platelet-derived growth factor [K05450]
